Disease: Nanophthalmos 4
Species: Mus musculus
Database: Rat Genome Database disease ontology annotations
Identifier: DOID:9008422
Synonyms: NANOPHTHALMIA 4; NNO4
Parent terms: is a nanophthalmos; is a hyperopia
Evidence codes: ISO sequence orthology

Genes annotated directly (2):
- Fus (fused in sarcoma): ISO from ClinVar PMID:25741868
- Tmem98 (transmembrane protein 98): ISO from ClinVar; ISO from OMIM
